Glycolysis in Cereibacter ovatus

Class: Carbohydrate degradation. Proteins placed by automatic annotation (unreviewed entries).

Sub-pathway: D-glyceraldehyde 3-phosphate and glycerone phosphate from D-glucose
Step 2 of 4: glucose-6-phosphate isomerase (EC 5.3.1.9). Genes: pgi (SAMN05878503_106135, A0A285CU88)
  alpha-D-glucose 6-phosphate = beta-D-fructose 6-phosphate [RHEA:11816]
Step 4 of 4: fructose-bisphosphate aldolase (EC 4.1.2.13). Genes: SAMN05878503_10537 (A0A285CRC1), SAMN05878503_11278 (A0A285CZG3)
  beta-D-fructose 1,6-bisphosphate = D-glyceraldehyde 3-phosphate + dihydroxyacetone phosphate [RHEA:14729]

Sub-pathway: D-glyceraldehyde 3-phosphate from glycerone phosphate
Step 1 of 1: triose-phosphate isomerase (EC 5.3.1.1). Genes: tpiA (SAMN05878503_103293, A0A285CPG0)
  D-glyceraldehyde 3-phosphate = dihydroxyacetone phosphate [RHEA:18585]

Sub-pathway: pyruvate from D-glyceraldehyde 3-phosphate
Step 2 of 5: phosphoglycerate kinase (EC 2.7.2.3). Genes: pgk (SAMN05878503_10320, A0A285CNP8)
  (2R)-3-phosphoglycerate + ATP = (2R)-3-phospho-glyceroyl phosphate + ADP [RHEA:14801]
Step 3 of 5: phosphoglycerate mutase (2,3-diphosphoglycerate-dependent) (EC 5.4.2.11); phosphoglycerate mutase (2,3-diphosphoglycerate-independent) (EC 5.4.2.12). Genes: gpmI (SAMN05878503_102350, A0A285CMX1)
  (2R)-2-phosphoglycerate = (2R)-3-phosphoglycerate [RHEA:15901]
Step 4 of 5: phosphopyruvate hydratase (EC 4.2.1.11). Genes: eno (SAMN05878503_10315, A0A285CN86)
  (2R)-2-phosphoglycerate = phosphoenolpyruvate + H2O [RHEA:10164]
Step 5 of 5: pyruvate kinase (EC 2.7.1.40). Genes: SAMN05878503_102179 (A0A285CNB0), SAMN05878503_105107 (A0A285CT20)
  pyruvate + ATP = phosphoenolpyruvate + ADP + H(+) [RHEA:18157]
